# Acarbose and validamycin biosynthesis - Parasphingopyxis sp. CP4
KEGG pathway parp00525
Organism: Parasphingopyxis sp. CP4 (Prokaryotes > Bacteria > Alphaproteobacteria > Parasphingopyxis)
The steps and any description are KEGG's general ones. This genome's genes are matched to them by orthology.
Class: Metabolism > Biosynthesis of other secondary metabolites

## Reactions
  D-Glucose 1-phosphate => dTDP-glucose. dTTP + D-Glucose 1-phosphate <=> Diphosphate + dTDP-glucose (R02328, EC 2.7.7.24). Catalysed by glucose-1-phosphate thymidylyltransferase: rfbA (HFP51_03600).
  dTDP-glucose => dTDP-4-oxo-6-deoxy-D-glucose. dTDP-glucose <=> dTDP-4-oxo-6-deoxy-D-glucose + H2O (R06513, EC 4.2.1.46). Catalysed by dTDP-glucose 4,6-dehydratase: rfbB (HFP51_03585).

## Compounds on the reference map, across all species
D-Glucose 1-phosphate; dTDP-glucose; dTDP-4-amino-4,6-dideoxy-D-glucose; Acarbose; dTDP-4-oxo-6-deoxy-D-glucose; Validamycin A; 2-epi-5-epi-Valiolone; 2-epi-5-epi-Valiolone 7-phosphate; 5-epi-Valiolone 7-phosphate; 5-epi-Valiolone; 2-Keto-5-epi-valiolone; Valienone; Valienone 7-phosphate; Salbostatin; Cetoniacytone A; Validoxylamine A; alpha-D-Sedoheptulopyranose 7-phosphate; Acarbose 7IV-phosphate; 5-epi-Valiolol 7-phosphate; 1-epi-Valienol 7-phosphate; 1,7-Diphospho-1-epi-valienol; NDP-1-epi-valienol 7-phosphate; dTDP-acarviose-7-phosphate; 1-epi-Valienol 1-phosphate; NDP-1-epi-valienol; Salbostatin 6'-phosphate; Validamine 7-phosphate; Validone 7-phosphate; Validoxylamine A 7'-phosphate; 2-Amino-5-epi-valiolone; 2-Aminovalienone; Cetoniacytone B; Validamycin B; Valienol 1-phosphate; GDP-valienol; Valienol 7-phosphate

## Related pathways
  Pentose phosphate pathway; Amino sugar and nucleotide sugar metabolism
